Organism: Pseudolactococcus reticulitermitis. Proteins placed by automatic annotation (unreviewed entries).

Member: beta-ketoacyl-[acyl-carrier-protein] synthase III (EC 2.3.1.180). Genes: fabH (RsY01_300, A0A224XAM4)
  malonyl-[ACP] + acetyl-CoA + H(+) = 3-oxobutanoyl-[ACP] + CO2 + CoA [RHEA:12080]
Member: 3-oxoacyl-[acyl-carrier-protein] reductase (EC 1.1.1.100). Genes: RsY01_296 (A0A224WWR9)
  a (3R)-hydroxyacyl-[ACP] + NADP(+) = a 3-oxoacyl-[ACP] + NADPH + H(+) [RHEA:17397]
Member: beta-ketoacyl-[acyl-carrier-protein] synthase I (EC 2.3.1.41); beta-ketoacyl-[acyl-carrier-protein] synthase II (EC 2.3.1.179). Genes: RsY01_295 (A0A224X1E1)
  a fatty acyl-[ACP] + malonyl-[ACP] + H(+) = a 3-oxoacyl-[ACP] + holo-[ACP] + CO2 [RHEA:22836]
  (9Z)-hexadecenoyl-[ACP] + malonyl-[ACP] + H(+) = 3-oxo-(11Z)-octadecenoyl-[ACP] + holo-[ACP] + CO2 [RHEA:55040]
Other members. Genes: acpP (RsY01_299, A0A224X593), acpP (RsY01_1584, A0A224X9M6), RsY01_294 (A0A224XAH3)

Pathway: fatty acid biosynthesis (lipid metabolism) in Pseudolactococcus reticulitermitis.
